EMBL GEMs Hirschia baltica ATCC 49814: Glycolysis / Gluconeogenesis
Organism: Hirschia baltica ATCC 49814
20 reactions and 18 genes.
The model file names no subsystems; reactions are grouped by the subsystem or pathway that their identifiers have in BiGG, VMH, KEGG or MetaCyc, so a group may be only a fragment of its pathway.

1. Alcohol dehydrogenase (ethanol, NADP) (ALCD2y), EC 1.1.1.1, 1.1.1.184, 1.1.1.2
   Ethanol + Nicotinamide adenine dinucleotide phosphate ⇌ Acetaldehyde + H+ + Nicotinamide adenine dinucleotide phosphate - reduced  (cytosol)
   Genes: WP_015827016.1

2. Enolase (ENO), EC 4.2.1.11
   D-Glycerate 2-phosphate ⇌ H2O + Phosphoenolpyruvate  (cytosol)
   Genes: WP_015827528.1

3. Pyruvate kinase (PYK), EC 2.7.1.40
   ADP + H+ + Phosphoenolpyruvate → ATP + Pyruvate  (cytosol)
   Genes: WP_015827381.1 or WP_015827771.1

4. Pyruvate-ferredoxin oxidoreductase (POR_syn), EC 1.2.7.1, 1.2.7.11
   Coenzyme A + Pyruvate + 2 Oxidized ferredoxin → Acetyl-CoA + CO2 + H+ + 2 Reduced ferredoxin  (cytosol)

5. Fructose-bisphosphate aldolase (FBA), EC 4.1.2.13
   D-Fructose 1,6-bisphosphate ⇌ Dihydroxyacetone phosphate + Glyceraldehyde 3-phosphate  (cytosol)
   Genes: WP_015828796.1

6. Triose-phosphate isomerase (TPI), EC 5.3.1.1
   Dihydroxyacetone phosphate ⇌ Glyceraldehyde 3-phosphate  (cytosol)
   Genes: WP_015827532.1 or WP_015828797.1

7. Fructose 6-phosphate aldolase (F6PA), EC 4.1.2
   D-Fructose 6-phosphate ⇌ Dihydroxyacetone + Glyceraldehyde 3-phosphate  (cytosol)

8. Glyceraldehyde-3-phosphate dehydrogenase (GAPD), EC 1.2.1.59
   Glyceraldehyde 3-phosphate + Nicotinamide adenine dinucleotide + Phosphate ⇌ 3-Phospho-D-glyceroyl phosphate + H+ + Nicotinamide adenine dinucleotide - reduced  (cytosol)
   Genes: WP_015828799.1

9. Glyceraldehyde-3-phosphate dehydrogenase (NAD(P)+) (phosphorylating) (GAPDi_nadp), EC 1.2.1.59
   3-Phospho-D-glyceroyl phosphate + H+ + Nicotinamide adenine dinucleotide phosphate - reduced → Glyceraldehyde 3-phosphate + Nicotinamide adenine dinucleotide phosphate + Phosphate  (cytosol)
   Genes: WP_015828799.1

10. Phosphoglycerate kinase (PGK), EC 2.7.2.3
   3-Phospho-D-glycerate + ATP ⇌ 3-Phospho-D-glyceroyl phosphate + ADP  (cytosol)
   Genes: WP_015828797.1

11. Fructose-bisphosphatase (FBP), EC 3.1.3.11
   D-Fructose 1,6-bisphosphate + H2O → D-Fructose 6-phosphate + Phosphate  (cytosol)
   Genes: WP_015827699.1

12. Glucose-6-phosphate isomerase (PGI), EC 5.3.1.9
   D-Glucose 6-phosphate ⇌ D-Fructose 6-phosphate  (cytosol)
   Genes: WP_015827952.1

13. Hexokinase (D-glucose:ATP) (HEX1), EC 2.7.1.2
   ATP + D-Glucose → ADP + D-Glucose 6-phosphate + H+  (cytosol)
   Genes: WP_015827383.1

14. Phosphoglycerate mutase (PGM), EC 5.4.2.12
   D-Glycerate 2-phosphate ⇌ 3-Phospho-D-glycerate  (cytosol)
   Genes: WP_012777907.1 or WP_012778222.1

15. 1,4-alpha-glucan branching enzyme (glycogen -> bglycogen) (GLBRAN2), EC 2.4.1.18
   Glycogen → Branching glycogen  (cytosol)
   Genes: WP_015827712.1

16. Glycogen phosphorylase (GLCP2), EC 2.4.1.1
   Branching glycogen + Phosphate → D-Glucose 1-phosphate  (cytosol)
   Genes: WP_015827713.1

17. Glucose-1-phosphate adenylyltransferase (GLGC), EC 2.7.7.27
   ATP + D-Glucose 1-phosphate + H+ → ADPglucose + Diphosphate  (cytosol)
   Genes: WP_015828252.1

18. Glycogen synthase (ADPGlc) (GLCS1), EC 2.4.1.21
   ADPglucose → ADP + Glycogen + H+  (cytosol)
   Genes: WP_015827711.1

19. Glycogen phosphorylase (GLCP)
   Glycogen + Phosphate → D-Glucose 1-phosphate  (cytosol)
   Genes: WP_015827712.1 or WP_015827713.1

20. Glycogen debranching enzyme (bglycogen -> glycogen) (GLDBRAN2), EC 2.4.1.18
   Branching glycogen → Glycogen  (cytosol)
   Genes: WP_015827710.1

Genes: WP_015827016.1, WP_015827528.1, WP_015828796.1, WP_015827699.1, WP_015828799.1, WP_015827712.1, WP_015827713.1, WP_015827711.1, WP_015827710.1, WP_015828252.1, WP_015827383.1, WP_015827952.1, WP_015828797.1, WP_012777907.1, WP_012778222.1, WP_015827381.1, WP_015827771.1, WP_015827532.1